Pathway: Teichoic acid biosynthesis - Caldicellulosiruptor changbaiensis
KEGG pathway ccha00552
Organism: Caldicellulosiruptor changbaiensis (Prokaryotes > Bacteria > other Bacillota > Caldicellulosiruptor)
Projected from a reference pathway through KEGG orthologs, so not all of it need apply to this organism.
Class: Metabolism > Glycan biosynthesis and metabolism

Teichoic acids (TAs) are a class of cell surface glycopolymers found in the cell wall of Gram-positive bacteria. They are anionic polymers consisting of glycerol phosphate (GroP) or ribitol phosphate (RboP) repeat units linked by phosphodiester bonds. There are two types of teichoic acids: wall teichoic acid (WTA), which is attached to peptidoglycan by a disaccharide linkage unit, and lipoteichoic acid (LTA), which is attached to the plasma membrane by the Glc-DAG anchor. The repat units of both WTA and LTA may further be modified by glycosyl residues and/or D-alanine esters, generating structural variations.

Reactions:
  di-trans,poly-cis-Undecaprenyl diphosphate => di-trans,poly-cis-Undecaprenyl phosphate. di-trans,poly-cis-Undecaprenyl diphosphate + H2O <=> di-trans,poly-cis-Undecaprenyl phosphate + Orthophosphate (R05627, EC 3.6.1.27). Catalysed by undecaprenyl-diphosphatase: uppP (ELD05_09360).
  UDP-D-glucose + 1,2-Diacyl-sn-glycerol => beta-Glc-DAG. UDP-D-glucose + 1,2-Diacyl-sn-glycerol <=> UDP + beta-Glc-DAG (R12898, EC 2.4.1.315). Catalysed by processive 1,2-diacylglycerol beta-glucosyltransferase: ELD05_09170.
  UDP-D-glucose + beta-Glc-DAG => Glc2-DAG. UDP-D-glucose + beta-Glc-DAG <=> UDP + Glc2-DAG (R12899, EC 2.4.1.315). Catalysed by processive 1,2-diacylglycerol beta-glucosyltransferase: ELD05_09170.

Other genes on the map:
  ELD05_07210: LytR family transcriptional regulator [K01005; EC 2.7.8.-]
